Organism: Ilumatobacter coccineus YM16-304. Proteins placed by automatic annotation (unreviewed entries).

Member: beta-ketoacyl-[acyl-carrier-protein] synthase III (EC 2.3.1.180). Genes: fabH (YM304_21330, A0A6C7E6Q3)
  malonyl-[ACP] + acetyl-CoA + H(+) = 3-oxobutanoyl-[ACP] + CO2 + CoA [RHEA:12080]
Other members. Genes: acpP (YM304_18660, A0A6C7E6U9), pfaBC (YM304_13410, A0A6C7E932), acpP (YM304_21310, A0A6C7EBE1)

Pathway: fatty acid biosynthesis (lipid metabolism) in Ilumatobacter coccineus YM16-304.
